# Naphthalene degradation - Leuconostoc koreense
KEGG pathway lkn00626
Organism: Leuconostoc koreense (Prokaryotes > Bacteria > Bacilli > Leuconostoc)
Derived from the reference map by orthology, which does not show that the pathway is active here.
Only part of this genome's gene assignments is listed here.
Class: Metabolism > Xenobiotics biodegradation and metabolism

Reactions
  1-Hydroxymethylnaphthalene => 1-Naphthaldehyde. 1-Hydroxymethylnaphthalene + NAD+ <=> 1-Naphthaldehyde + NADH + H+ (R06917, EC 1.1.1.1). Catalysed by acetaldehyde dehydrogenase / alcohol dehydrogenase: adhE (FGL74_05190); alcohol dehydrogenase, propanol-preferring: adhP (FGL74_04025).
  (2-Naphthyl)methanol => 2-Naphthaldehyde. (2-Naphthyl)methanol + NAD+ <=> 2-Naphthaldehyde + NADH + H+ (R06927, EC 1.1.1.1). Catalysed by acetaldehyde dehydrogenase / alcohol dehydrogenase: adhE; alcohol dehydrogenase, propanol-preferring: adhP.
